Phosphatidylinositol phosphate biosynthesis in Paraoerskovia marina

Class: Phospholipid metabolism. Proteins placed by automatic annotation (unreviewed entries).

Member. Genes: SAMN04489860_1642 (A0A1H1SIF5)
  a CDP-1,2-diacyl-sn-glycerol + 1D-myo-inositol 3-phosphate = a 1,2-diacyl-sn-glycero-3-phospho-(1D-myo-inositol-3-phosphate) + CMP + H(+) [RHEA:60504]
  1,2-di-(9Z-octadecenoyl)-sn-glycero-3-cytidine-5'-diphosphate + 1D-myo-inositol 3-phosphate = 1,2-di-(9Z-octadecenoyl)-sn-glycero-3-phospho-(1D-myo-inositol-3-phosphate) + CMP + H(+) [RHEA:61216]
